MapMan bin: RNA biosynthesis > RNA polymerase II-dependent transcription > RNA polymerase-II assembly and nuclear import > nuclear import factor (GPN2/QQT1)
Species: Capsicum annuum
Database: MapMan bin assignment (PLAZA 5.0)
Identifier: 15.3.1.4
Parent bin: RNA biosynthesis > RNA polymerase II-dependent transcription > RNA polymerase-II assembly and nuclear import

Genes assigned to this bin (1):
- CAN.G724.29
